Guanine degradation in Paraburkholderia panacisoli

Class: Purine metabolism. Proteins placed by automatic annotation (unreviewed entries).

Sub-pathway: xanthine from guanine
Step 1 of 1: guanine deaminase (EC 3.5.4.3). Genes: guaD (FVF58_31440, A0A5B0GPX6)
  guanine + H2O + H(+) = xanthine + NH4(+) [RHEA:14665]
